EMBL GEMs Actinokineospora bangkokensis 44EHW: Murein Recycling
Organism: Actinokineospora bangkokensis 44EHW
26 reactions and 20 genes.
The model file names no subsystems; reactions are grouped by the subsystem or pathway that their identifiers have in BiGG, VMH, KEGG or MetaCyc, so a group may be only a fragment of its pathway.

reaction | equation | compartment | EC | gene rule | PMID
D-alanine-D-alanine dipeptidase | D-Alanyl-D-alanine + H2O => 2 D-Alanine | cytosol | 3.4.13.22 | WP_084794430.1 | -
Murein D,D-endopeptidase (murein5px4p) (periplasm) | H2O + Two disacharide linked murein units, pentapeptide crosslinked tetrapeptide (A2pm->D-ala) (middle of chain) => Two linked disacharide pentapeptide and tetrapeptide murein units (uncrosslinked, middle of chain) | periplasm | - | WP_075977956.1 | -
Murein D,D-endopeptidase (murein4px4px4p) (periplasm) | H2O + Three disacharide linked murein units (tetrapeptide crosslinked tetrapeptide (A2pm->D-ala) & tetrapeptide corsslinked tetrapeptide (A2pm->D-ala)) (middle of chain) => Three disacharide linked murein units (tetrapeptide crosslinked tetrapeptide (A2pm->D-ala), one uncrosslinked tetrapaptide) (middle of chain) | periplasm | - | WP_075977956.1 | -
Murein lytic transglycosylase (murein4px4p4p) (periplasm) | Three disacharide linked murein units (tetrapeptide crosslinked tetrapeptide (A2pm->D-ala), one uncrosslinked tetrapaptide) (middle of chain) => N-Acetyl-D-glucosamine(anhydrous)N-Acetylmuramyl-tetrapeptide + Two disacharide linked murein units, tetrapeptide corsslinked tetrapeptide (A2pm->D-ala) (middle of chain) | periplasm | - | - | -
N-Acetyl-D-glucosamine(anhydrous)N-Acetylmuramyl-tetrapeptide amidase (periplasm) | N-Acetyl-D-glucosamine(anhydrous)N-Acetylmuramyl-tetrapeptide + H2O => L-alanine-D-glutamate-meso-2,6-diaminoheptanedioate-D-alanine + N-Acetyl-D-glucosamine(anhydrous)N-Acetylmuramic acid | periplasm | - | WP_075977317.1 | -
Tetrapeptide (LalaDgluMdapDala) transport via ABC system (periplasm) | ATP [cytosol] + H2O [cytosol] + L-alanine-D-glutamate-meso-2,6-diaminoheptanedioate-D-alanine [periplasm] => L-alanine-D-glutamate-meso-2,6-diaminoheptanedioate-D-alanine [cytosol] + ADP [cytosol] + H+ [cytosol] + Phosphate [cytosol] | several | - | (WP_075977884.1 and WP_075978214.1 and WP_075978215.1 and WP_075978218.1 and WP_075978295.1) or (WP_075978214.1 and WP_075978215.1 and WP_075978217.1 and WP_075978218.1 and WP_075978295.1) | -
Tetrapeptide L,D-carboxypeptidase | L-alanine-D-glutamate-meso-2,6-diaminoheptanedioate-D-alanine + H2O => L-alanine-D-glutamate-meso-2,6-diaminoheptanedioate + D-Alanine | cytosol | - | WP_075974715.1 | -
UDP-N-acetylmuramate:L-alanyl-gamma-D-glutamyl-meso-diaminopimelate ligase | L-alanine-D-glutamate-meso-2,6-diaminoheptanedioate + ATP + UDP-N-acetylmuramate => ADP + H+ + Phosphate + UDP-N-acetylmuramoyl-L-alanyl-D-gamma-glutamyl-meso-2,6-diaminopimelate | cytosol | - | - | -
GlcNAc-anhMurNAc tetrapeptide transport in via proton symport (periplasm) | N-Acetyl-D-glucosamine(anhydrous)N-Acetylmuramyl-tetrapeptide [periplasm] + H+ [periplasm] => N-Acetyl-D-glucosamine(anhydrous)N-Acetylmuramyl-tetrapeptide [cytosol] + H+ [cytosol] | several | - | - | -
N-Acetyl-D-glucosamine(anhydrous)N-Acetylmuramyl-tetrapeptide amidase | N-Acetyl-D-glucosamine(anhydrous)N-Acetylmuramyl-tetrapeptide + H2O => L-alanine-D-glutamate-meso-2,6-diaminoheptanedioate-D-alanine + N-Acetyl-D-glucosamine(anhydrous)N-Acetylmuramic acid | cytosol | - | WP_075977317.1 | -
N-Acetyl-D-glucosamine(anhydrous)N-Acetylmuramyl beta -1,4-N-acetylglucosaminidase | N-Acetyl-D-glucosamine(anhydrous)N-Acetylmuramic acid + H2O => N-Acetyl-D-glucosamine + 1,6-anhydrous-N-Acetylmuramate | cytosol | - | WP_084794736.1 or WP_084794823.1 | -
N-acetylglucosamine kinase | N-Acetyl-D-glucosamine + ATP => N-Acetyl-D-glucosamine 6-phosphate + ADP + H+ | cytosol | 2.7.1.59 | - | -
1,6-anhydrous-N-Acetylmuramate kinase | 1,6-anhydrous-N-Acetylmuramate + ATP + H2O => N-acetylmuramate 6-phosphate + ADP + H+ | cytosol | - | WP_075976740.1 | -
N-Acetyl-D-glucosamine(anhydrous)N-Acetylmuramyl-tetrapeptide L,D-carboxypeptidase | N-Acetyl-D-glucosamine(anhydrous)N-Acetylmuramyl-tetrapeptide + H2O => D-Alanine + N-Acetyl-D-glucosamine(anhydrous)N-Acetylmuramyl-tripeptide | cytosol | - | WP_075974715.1 | -
N-Acetyl-D-glucosamine(anhydrous)N-Acetylmuramyl-tripeptide amidase | N-Acetyl-D-glucosamine(anhydrous)N-Acetylmuramyl-tripeptide + H2O => L-alanine-D-glutamate-meso-2,6-diaminoheptanedioate + N-Acetyl-D-glucosamine(anhydrous)N-Acetylmuramic acid | cytosol | - | WP_075977317.1 | -
N-Acetyl-D-glucosamine(anhydrous)N-Acetylmuramyl-tripeptide beta -1,4-N-acetylglucosaminidase | N-Acetyl-D-glucosamine(anhydrous)N-Acetylmuramyl-tripeptide + H2O => N-Acetyl-D-glucosamine + 1,6-anhydrous-N-Acetylmuramyl-tripeptide | cytosol | - | WP_084794736.1 or WP_084794823.1 | -
Anhydrous-N-Acetylmuramyl-tripeptide amidase | 1,6-anhydrous-N-Acetylmuramyl-tripeptide + H2O => L-alanine-D-glutamate-meso-2,6-diaminoheptanedioate + 1,6-anhydrous-N-Acetylmuramate | cytosol | - | WP_075977317.1 | -
N-Acetyl-D-glucosamine(anhydrous)N-Acetylmuramyl-tetrapeptide beta -1,4-N-acetylglucosaminidase | N-Acetyl-D-glucosamine(anhydrous)N-Acetylmuramyl-tetrapeptide + H2O => N-Acetyl-D-glucosamine + 1,6-anhydrous-N-Acetylmuramyl-tetrapeptide | cytosol | - | WP_084794736.1 or WP_084794823.1 | -
Anhydrous-N-Acetylmuramyl-tetrapeptide amidase | 1,6-anhydrous-N-Acetylmuramyl-tetrapeptide + H2O => L-alanine-D-glutamate-meso-2,6-diaminoheptanedioate-D-alanine + 1,6-anhydrous-N-Acetylmuramate | cytosol | - | WP_075977317.1 | -
Anhydrous-N-Acetylmuramyl-tetrapeptide L,D-carboxypeptidase | 1,6-anhydrous-N-Acetylmuramyl-tetrapeptide + H2O => D-Alanine + 1,6-anhydrous-N-Acetylmuramyl-tripeptide | cytosol | - | WP_075974715.1 | -
Murein D,D-endopeptidase (murein4px4p) (periplasm) | H2O + Two disacharide linked murein units, tetrapeptide corsslinked tetrapeptide (A2pm->D-ala) (middle of chain) => Two linked disacharide tetrapeptide murein units (uncrosslinked, middle of chain) | periplasm | - | WP_075977956.1 | -
Murein lytic transglycosylase (murein4p4p) (periplasm) | Two linked disacharide tetrapeptide murein units (uncrosslinked, middle of chain) => 2 N-Acetyl-D-glucosamine(anhydrous)N-Acetylmuramyl-tetrapeptide | periplasm | - | - | -
Murein L,D-endopeptidase (murein5px3p) (periplasm) | H2O + Two disacharide linked murein units, pentapeptide corsslinked tripeptide (A2pm->A2pm) (middle of chain) => Two linked disacharide pentapeptide and tripeptide murein units (uncrosslinked, middle of chain) | periplasm | - | WP_075972711.1 or WP_075977791.1 or WP_075978053.1 or WP_075978376.1 or WP_075978377.1 | -
Murein lytic transglycosylase (murein4p3p) (periplasm) | Two linked disacharide tetrapeptide and tripeptide murein units (uncrosslinked, middle of chain) => N-Acetyl-D-glucosamine(anhydrous)N-Acetylmuramyl-tripeptide + N-Acetyl-D-glucosamine(anhydrous)N-Acetylmuramyl-tetrapeptide | periplasm | - | - | -
N-Acetyl-D-glucosamine(anhydrous)N-Acetylmuramyl-tripeptide amidase (periplasm) | N-Acetyl-D-glucosamine(anhydrous)N-Acetylmuramyl-tripeptide + H2O => L-alanine-D-glutamate-meso-2,6-diaminoheptanedioate + N-Acetyl-D-glucosamine(anhydrous)N-Acetylmuramic acid | periplasm | - | WP_075977317.1 | -
Tripeptide (LalaDgluMdap) transport via ABC system (periplasm) | ATP [cytosol] + H2O [cytosol] + L-alanine-D-glutamate-meso-2,6-diaminoheptanedioate [periplasm] => L-alanine-D-glutamate-meso-2,6-diaminoheptanedioate [cytosol] + ADP [cytosol] + H+ [cytosol] + Phosphate [cytosol] | several | - | (WP_075974846.1 and WP_075978215.1 and WP_075978217.1 and WP_075978218.1 and WP_075978295.1) or (WP_075974925.1 and WP_075978215.1 and WP_075978217.1 and WP_075978218.1 and WP_075978295.1) or (WP_075977884.1 and WP_075978214.1 and WP_075978215.1 and WP_075978218.1 and WP_075978295.1) or (WP_075978214.1 and WP_075978215.1 and WP_075978217.1 and WP_075978218.1 and WP_075978295.1) | -

Genes: WP_075974846.1, WP_075978215.1, WP_075978217.1, WP_075978218.1, WP_075978295.1, WP_075974925.1, WP_075977884.1, WP_075978214.1, WP_075974715.1, WP_075977317.1, WP_084794736.1, WP_084794823.1, WP_084794430.1, WP_075976740.1, WP_075977956.1, WP_075972711.1, WP_075977791.1, WP_075978053.1, WP_075978376.1, WP_075978377.1